Organism: Sorghum bicolor
Source: MapMan bin assignment (PLAZA 5.0)

Genes assigned to this bin (1):
- LOC8056013 (E3 ubiquitin-protein ligase AIP2)

MapMan bin: Phytohormone action > abscisic acid > perception and signalling > signal transducer (AIP2)
Identifier: 11.1.2.2
Parent bin: Phytohormone action > abscisic acid > perception and signalling
